Nucleotide Salvage Pathway in Mycobacterium interjectum type strain ATCC 51457
Subsystem of EMBL GEMs Mycobacterium interjectum type strain ATCC 51457, a genome-scale metabolic model of Mycobacterium interjectum type strain ATCC 51457. It holds 68 reactions and 60 genes.
The model file names no subsystems; reactions are grouped by the subsystem or pathway that their identifiers have in BiGG, VMH, KEGG or MetaCyc, so a group may be only a fragment of its pathway.

1. Adenosine deaminase, EC 3.5.4.4
   Adenosine + H+ + H2O → Inosine + Ammonium  (cytosol)
   Genes: WP_096866082.1

2. Inosine hydrolase, EC 3.2.2.8
   H2O + Inosine → Hypoxanthine + D-Ribose  (cytosol)
   Genes: WP_096866045.1

3. Hypoxanthine dehydrogenase, EC 1.17.1.4
   H2O + Hypoxanthine + NAD+ → H+ + NADH + Xanthine  (cytosol)
   Genes: WP_066917573.1

4. Xanthine dehydrogenase, EC 1.17.1.4
   H2O + NAD+ + Xanthine → H+ + NADH + Urate  (cytosol)
   Genes: WP_066917573.1 or WP_096866154.1

5. Xanthine phosphoribosyltransferase, EC 2.4.2.8
   5-Phospho-alpha-D-ribose 1-diphosphate + Xanthine → Diphosphate + Xanthosine 5'-phosphate  (cytosol)

6. Hypoxanthine phosphoribosyltransferase (Hypoxanthine), EC 2.4.2.8
   Hypoxanthine + 5-Phospho-alpha-D-ribose 1-diphosphate → IMP + Diphosphate  (cytosol)
   Genes: WP_066916560.1

7. Adenine deaminase, EC 3.5.4.2
   Adenine + H+ + H2O → Hypoxanthine + Ammonium  (cytosol)
   Genes: WP_066909448.1 or WP_066917178.1

8. Adenylate kinase, EC 2.7.4.3
   AMP + ATP ⇌ 2 ADP  (cytosol)
   Genes: WP_066907486.1

9. Adentylate kinase (GTP), EC 2.7.4.4
   AMP + GTP ⇌ ADP + GDP  (cytosol)
   Genes: WP_066907486.1

10. Adenylate cyclase, EC 4.6.1.1
   ATP → CAMP + Diphosphate  (cytosol)
   Genes: WP_066911225.1 or WP_066911832.1 or WP_066914165.1 or WP_066914738.1 or (WP_066914666.1 and WP_084454344.1)

11. 3',5'-cyclic-nucleotide phosphodiesterase, EC 3.1.4.53
   CAMP + H2O → AMP + H+  (cytosol)

12. Adenosine kinase, EC 2.7.1.74
   Adenosine + ATP → ADP + AMP + H+  (cytosol)
   Genes: WP_066913421.1

13. ADPribose diphosphatase, EC 3.6.1.13
   ADPribose + H2O → AMP + 2 H+ + Alpha-D-Ribose 5-phosphate  (cytosol)
   Genes: WP_066909330.1 or WP_066911070.1 or WP_066911513.1 or WP_066914707.1 or WP_066917035.1

14. Adenine phosphoribosyltransferase, EC 2.4.2.8
   Adenine + 5-Phospho-alpha-D-ribose 1-diphosphate → AMP + Diphosphate  (cytosol)
   Genes: WP_066910317.1

15. Ap4A synthetase, EC 2.7.7
   2 ATP + H+ → P1,P4-Bis(5'-adenosyl) tetraphosphate + Diphosphate  (cytosol)
   Genes: WP_066916524.1

16. Ap4A hydrolase, EC 3.6.1.41
   P1,P4-Bis(5'-adenosyl) tetraphosphate + H2O → 2 ADP + 2 H+  (cytosol)
   Genes: WP_066910260.1

17. ATP amine hydrolysis (spontaneous), EC 3.5.4.18
   ATP + H+ + H2O → ITP + Ammonium  (cytosol)
   Genes: none (spontaneous)

18. Adentylate kinase (ITP)
   AMP + ITP ⇌ ADP + IDP  (cytosol)
   Genes: WP_066907486.1

19. Nucleoside triphosphate pyrophosphorylase (itp), EC 3.6.1.8
   H2O + ITP → H+ + IMP + Diphosphate  (cytosol)
   Genes: WP_066914660.1

20. Cytosine deaminase, EC 3.5.4.1
   Cytosine + H+ + H2O → Ammonium + Uracil  (cytosol)
   Genes: WP_066916857.1

21. Pyrimidine oxygenase
   H+ + NADH + O2 + Uracil → NAD+ + Ureidoacrylate peracid  (cytosol)
   Genes: WP_066915602.1 and WP_066916440.1

22. Peroxyureidoacrylate hydrolase, EC 3.5.1.110
   H2O + Ureidoacrylate peracid → Carbamate + H+ + Peroxyaminoacrylate  (cytosol)
   Genes: WP_066917185.1

23. Carbamate deaminase, EC 4.2.1.104
   Carbamate + 2 H+ → CO2 + Ammonium  (cytosol)
   Genes: none (spontaneous)

24. Peroxyaminoacrylate reductase
   NADH + Peroxyaminoacrylate → 3-Aminoacrylate + H2O + NAD+  (cytosol)

25. 3-aminoacrylate hydrolase, EC 3.5.1.-
   3-Aminoacrylate + H+ + H2O → Malonate semialdehyde + Ammonium  (cytosol)
   Genes: WP_066909869.1 or WP_066916011.1

26. Uracil phosphoribosyltransferase, EC 2.4.2.9
   5-Phospho-alpha-D-ribose 1-diphosphate + Uracil → Diphosphate + UMP  (cytosol)
   Genes: WP_066907993.1 or WP_066910447.1

27. UMP kinase, EC 2.7.4.4
   ATP + UMP ⇌ ADP + UDP  (cytosol)
   Genes: WP_066909527.1 or WP_066911465.1

28. Cytidine deaminase, EC 3.5.4.5
   Cytidine + H+ + H2O → Ammonium + Uridine  (cytosol)
   Genes: WP_066908005.1

29. Cytidylate kinase (CMP), EC 2.7.4.25
   ATP + CMP ⇌ ADP + CDP  (cytosol)
   Genes: WP_066911465.1

30. Nucleoside-diphosphate kinase (ATP:CDP), EC 2.7.4.6
   ATP + CDP ⇌ ADP + CTP  (cytosol)
   Genes: WP_066914194.1

31. Nucleoside triphosphate pyrophosphorylase (ctp), EC 3.6.1.8
   CTP + H2O → CMP + H+ + Diphosphate  (cytosol)
   Genes: WP_066914913.1 or WP_066915271.1

32. Ribonucleoside-triphosphate reductase (CTP) (flavodoxin)
   CTP + Flavodoxin (reduced) - obsolete → DCTP + H2O + Flavodoxin (oxidized) - obsolete  (cytosol)

33. DCTP deaminase, EC 3.5.4.13
   DCTP + H+ + H2O → DUTP + Ammonium  (cytosol)
   Genes: WP_066917519.1

34. DUTP diphosphatase, EC 3.6.1.23
   DUTP + H2O → DUMP + H+ + Diphosphate  (cytosol)
   Genes: WP_066909926.1 or WP_066915271.1

35. Thymidylate synthase, EC 2.1.1.45
   DUMP + 5,10-Methylenetetrahydrofolate → 7,8-Dihydrofolate + DTMP  (cytosol)
   Genes: WP_066907884.1 or WP_066909784.1 or WP_066909827.1

36. DTMP kinase, EC 2.7.4.9
   ATP + DTMP ⇌ ADP + DTDP  (cytosol)
   Genes: WP_066908227.1

37. Nucleoside-diphosphate kinase (ATP:dTDP), EC 2.7.4.6
   ATP + DTDP ⇌ ADP + DTTP  (cytosol)
   Genes: WP_066914194.1

38. Nucleoside triphosphate pyrophosphorylase (dttp), EC 3.6.1.19
   DTTP + H2O → DTMP + H+ + Diphosphate  (cytosol)
   Genes: WP_066915271.1

39. Nucleoside-diphosphate kinase (ATP:dUDP), EC 2.7.4.6
   ATP + DUDP ⇌ ADP + DUTP  (cytosol)
   Genes: WP_066914194.1

40. Nucleoside-diphosphate kinase (ATP:dCDP), EC 2.7.4.6
   ATP + DCDP ⇌ ADP + DCTP  (cytosol)
   Genes: WP_066914194.1

41. Nucleoside triphosphate pyrophosphorylase (dctp), EC 3.6.1.65
   DCTP + H2O → DCMP + H+ + Diphosphate  (cytosol)
   Genes: WP_066914913.1 or WP_066915271.1

42. Cytidylate kinase (dCMP), EC 2.7.4.25
   ATP + DCMP ⇌ ADP + DCDP  (cytosol)
   Genes: WP_066911465.1

43. Ribonucleoside-diphosphate reductase (CDP), EC 1.17.4.1
   CDP + Reduced thioredoxin → DCDP + H2O + Oxidized thioredoxin  (cytosol)
   Genes: WP_066910732.1 or WP_066917039.1 or (WP_066909175.1 and WP_084453956.1)

44. Diguanylate cyclase
   2 GTP → 2 Diphosphate + Cyclic diguanosine monophosphate  (cytosol)
   Genes: WP_066911273.1 or WP_066915053.1 or WP_066915377.1 or WP_066915419.1 or WP_066917155.1 or WP_084454160.1 or WP_096866241.1

45. GTP diphosphohydrolase, EC 3.6.1.5
   GTP + 2 H2O → GMP + 2 H+ + 2 Phosphate  (cytosol)
   Genes: WP_066910358.1

46. GTP amine hydrolysis (spontaneous)
   GTP + H+ + H2O → Ammonium + XTP  (cytosol)
   Genes: none (spontaneous)

47. Nucleoside triphosphate pyrophosphorylase (xtp), EC 3.6.1.66
   H2O + XTP → H+ + Diphosphate + Xanthosine 5'-phosphate  (cytosol)
   Genes: WP_066914660.1

48. Guanylate cyclase, EC 4.6.1.2
   GTP → 3',5'-Cyclic GMP + Diphosphate  (cytosol)
   Genes: WP_066911832.1 or WP_066914165.1

49. 3',5'-cyclic-nucleotide phosphodiesterase, EC 3.1.4.35
   3',5'-Cyclic GMP + H2O → GMP + H+  (cytosol)

50. Linear diguanylate phosphodiesterase
   H2O + 5-Phosphoguanylyl(3->5)guanosine → 2 GMP + H+  (cytosol)

51. Nucleoside-diphosphate kinase (ATP:GDP), EC 2.7.4.6
   ATP + GDP ⇌ ADP + GTP  (cytosol)
   Genes: WP_066914194.1

52. Nucleoside-diphosphate kinase (ATP:UDP), EC 2.7.4.6
   ATP + UDP ⇌ ADP + UTP  (cytosol)
   Genes: WP_066914194.1

53. Nucleoside triphosphate pyrophosphorylase (utp), EC 3.6.1.8
   H2O + UTP → H+ + Diphosphate + UMP  (cytosol)
   Genes: WP_066915271.1

54. Nicotinate-nucleotide adenylyltransferase, EC 2.7.7.18
   ATP + H+ + Nicotinate D-ribonucleotide ⇌ Deamino-NAD+ + Diphosphate  (cytosol)
   Genes: WP_084454254.1

55. Nucleoside triphosphate pyrophosphorylase (gtp), EC 3.6.1.8
   GTP + H2O → GMP + H+ + Diphosphate  (cytosol)
   Genes: WP_066914913.1 or WP_066915271.1

56. Nucleoside triphosphate pyrophosphorylase (atp), EC 3.6.1.8
   ATP + H2O → AMP + H+ + Diphosphate  (cytosol)
   Genes: WP_066915271.1

57. Nucleoside triphosphate tripolyhydrolase
   GTP + H2O → Guanosine + Inorganic triphosphate  (cytosol)
   Genes: WP_066914013.1

58. Guanosine kinase, EC 2.7.1.73
   ATP + Guanosine → ADP + GMP + H+  (cytosol)

59. Ribonucleoside-diphosphate reductase (ADP), EC 1.17.4.1
   ADP + Reduced thioredoxin → DADP + H2O + Oxidized thioredoxin  (cytosol)
   Genes: WP_066910732.1 or WP_066917039.1

60. Deoxyadenylate kinase, EC 2.7.4.3
   ATP + DAMP ⇌ ADP + DADP  (cytosol)
   Genes: WP_066917032.1

61. Nucleoside-diphosphate kinase (ATP:dADP), EC 2.7.4.6
   ATP + DADP ⇌ ADP + DATP  (cytosol)
   Genes: WP_066914194.1

62. Nucleoside triphosphate pyrophosphorylase (datp), EC 3.6.1.19
   DATP + H2O → DAMP + H+ + Diphosphate  (cytosol)
   Genes: WP_066915271.1

63. Ribonucleoside-diphosphate reductase (GDP), EC 1.17.4.1
   GDP + Reduced thioredoxin → DGDP + H2O + Oxidized thioredoxin  (cytosol)
   Genes: WP_066910732.1 or WP_066917039.1 or (WP_066909175.1 and WP_084453956.1)

64. Nucleoside-diphosphate kinase (ATP:dGDP), EC 2.7.4.6
   ATP + DGDP ⇌ ADP + DGTP  (cytosol)
   Genes: WP_066914194.1

65. Nucleoside triphosphate tripolyhydrolase, EC 3.1.5.1
   DGTP + H2O → Deoxyguanosine + Inorganic triphosphate  (cytosol)
   Genes: WP_066914013.1

66. Purine-nucleoside phosphorylase (Deoxyguanosine), EC 2.4.2.4
   Deoxyguanosine + Phosphate ⇌ 2-Deoxy-D-ribose 1-phosphate + Guanine  (cytosol)

67. Guanine deaminase, EC 3.5.4.3
   Guanine + H+ + H2O → Ammonium + Xanthine  (cytosol)
   Genes: WP_084454458.1

68. Ribonucleoside-diphosphate reductase (UDP), EC 1.17.4.1
   Reduced thioredoxin + UDP → DUDP + H2O + Oxidized thioredoxin  (cytosol)
   Genes: WP_066910732.1 or WP_066917039.1